MapMan bin: RNA processing > organelle machinery > pre-mRNA splicing > mitochondrial RNA splicing > group-II intron splicing > RNA helicase (PMH)
Species: Quercus lobata
Database: MapMan bin assignment (PLAZA 5.0)
Identifier: 16.11.4.2.1.4
Parent bin: RNA processing > organelle machinery > pre-mRNA splicing > mitochondrial RNA splicing > group-II intron splicing

Genes assigned to this bin (1):
- QL04p065473
